Organism: [Clostridium] fimetarium. Proteins placed by automatic annotation (unreviewed entries).

Sub-pathway: UMP from uracil
Step 1 of 1: uracil phosphoribosyltransferase (EC 2.4.2.9). Genes: upp (SAMN05421659_10162, A0A1I0M233)
  UMP + diphosphate = 5-phospho-alpha-D-ribose 1-diphosphate + uracil [RHEA:13017]

Pathway: UMP biosynthesis via salvage pathway (pyrimidine metabolism) in [Clostridium] fimetarium.
